One subsystem of Aeromonas_bestiarum_S27_bc27_testmultiplegenomes (TheMEMOLab/SalmonMicrobialGenomeAtlas_SMGA), a genome-scale metabolic model of Aeromonas bestiarum: 142 reactions and 218 genes (part 1 of 2).

- 2-Hydroxyphenylacetate [extracellular space] + H+ [extracellular space] ⇌ 2-Hydroxyphenylacetate [cytosol] + H+ [cytosol]. 2-Hydroxyphenylacetate transport in via proton symport reversible, no gene assigned.
- Acetaldehyde [extracellular space] ⇌ Acetaldehyde [cytosol]. Acetaldehyde Reversible Transport, no gene assigned.
- N-acetyl-D-glucosamine [extracellular space] + Phosphoenolpyruvate [cytosol] → N-acetyl-D-glucosamine 6-phosphate(2-) [cytosol] + Pyruvate [cytosol]. N-Acetyl-D-glucosamine transport via PEP:Pyr PTS, encoded by Aeromonas_bestiarum_S27_bc27__testmultiplegenomes.RAST.CDS.4463.
- Acetate [extracellular space] + H+ [extracellular space] ⇌ Acetate [cytosol] + H+ [cytosol]. Acetate Reversible Transport via Proton Symport, encoded by Aeromonas_bestiarum_S27_bc27__testmultiplegenomes.RAST.CDS.978.
- Adenine [extracellular space] + H+ [extracellular space] ⇌ Adenine [cytosol] + H+ [cytosol]. adenine transport in via proton symport, reversible, encoded by Aeromonas_bestiarum_S27_bc27__testmultiplegenomes.RAST.CDS.4083.
- Adenosylcobalamin [extracellular space] + ATP [cytosol] + H2O [cytosol] → Adenosylcobalamin [cytosol] + ADP [cytosol] + H+ [cytosol] + phosphate [cytosol]. Adenosylcobalamin transport via ABC system, encoded by Aeromonas_bestiarum_S27_bc27__testmultiplegenomes.RAST.CDS.1317 or Aeromonas_bestiarum_S27_bc27__testmultiplegenomes.RAST.CDS.90 or Aeromonas_bestiarum_S27_bc27__testmultiplegenomes.RAST.CDS.1316.
- D-Alanyl-D-alanine [extracellular space] + ATP [cytosol] + H2O [cytosol] → ADP [cytosol] + D-Alanyl-D-alanine [cytosol] + H+ [cytosol] + phosphate [cytosol]. D-alanyl-D-alanine (DalaDala) transport via ABC system, encoded by Aeromonas_bestiarum_S27_bc27__testmultiplegenomes.RAST.CDS.2099 or Aeromonas_bestiarum_S27_bc27__testmultiplegenomes.RAST.CDS.2102.
- L-alanine [extracellular space] + H+ [extracellular space] → L-alanine [cytosol] + H+ [cytosol]. L-alanine transport in via proton symport, encoded by Aeromonas_bestiarum_S27_bc27__testmultiplegenomes.RAST.CDS.4342.
- L-alanine [extracellular space] + Sodium [extracellular space] ⇌ L-alanine [cytosol] + Sodium [cytosol]. Alanine-Sodium symporter, encoded by Aeromonas_bestiarum_S27_bc27__testmultiplegenomes.RAST.CDS.4342.
- Arbutin [extracellular space] + Phosphoenolpyruvate [cytosol] → Arbutin 6-phosphate [cytosol] + Pyruvate [cytosol]. arbutin transport via PEP:Pyr PTS, encoded by Aeromonas_bestiarum_S27_bc27__testmultiplegenomes.RAST.CDS.4463.
- L-arabinose [extracellular space] + ATP [cytosol] + H2O [cytosol] → ADP [cytosol] + L-arabinose [cytosol] + H+ [cytosol] + phosphate [cytosol]. L-arabinose transport via ABC system (EC 3.6.3.17), encoded by Aeromonas_bestiarum_S27_bc27__testmultiplegenomes.RAST.CDS.414 or Aeromonas_bestiarum_S27_bc27__testmultiplegenomes.RAST.CDS.415 or (Aeromonas_bestiarum_S27_bc27__testmultiplegenomes.RAST.CDS.417 or Aeromonas_bestiarum_S27_bc27__testmultiplegenomes.RAST.CDS.416).
- L-arginine [extracellular space] + ATP [cytosol] + H2O [cytosol] → ADP [cytosol] + L-arginine [cytosol] + H+ [cytosol] + phosphate [cytosol]. L-arginine transport via ABC system (EC 3.6.3.21), encoded by Aeromonas_bestiarum_S27_bc27__testmultiplegenomes.RAST.CDS.3774 or Aeromonas_bestiarum_S27_bc27__testmultiplegenomes.RAST.CDS.3772 or Aeromonas_bestiarum_S27_bc27__testmultiplegenomes.RAST.CDS.3775 or Aeromonas_bestiarum_S27_bc27__testmultiplegenomes.RAST.CDS.55 or Aeromonas_bestiarum_S27_bc27__testmultiplegenomes.RAST.CDS.3773.
- L-arginine [extracellular space] + Ornithine [cytosol] ⇌ L-arginine [cytosol] + Ornithine [extracellular space]. Y+Lat2 Utilized Transport, encoded by Aeromonas_bestiarum_S27_bc27__testmultiplegenomes.RAST.CDS.3343 or Aeromonas_bestiarum_S27_bc27__testmultiplegenomes.RAST.CDS.590 or Aeromonas_bestiarum_S27_bc27__testmultiplegenomes.RAST.CDS.2611 or Aeromonas_bestiarum_S27_bc27__testmultiplegenomes.RAST.CDS.962 or Aeromonas_bestiarum_S27_bc27__testmultiplegenomes.RAST.CDS.1402 or Aeromonas_bestiarum_S27_bc27__testmultiplegenomes.RAST.CDS.1141.
- ATP [cytosol] + H2O [cytosol] + Ornithine [extracellular space] → ADP [cytosol] + H+ [cytosol] + Ornithine [cytosol] + phosphate [cytosol]. ornithine transport via ABC system (EC 3.6.3.21), encoded by Aeromonas_bestiarum_S27_bc27__testmultiplegenomes.RAST.CDS.55 or Aeromonas_bestiarum_S27_bc27__testmultiplegenomes.RAST.CDS.56.
- L-aspartate [extracellular space] + 3 H+ [extracellular space] → L-aspartate [cytosol] + 3 H+ [cytosol]. L-asparate transport via proton symport (3 H), encoded by Aeromonas_bestiarum_S27_bc27__testmultiplegenomes.RAST.CDS.4545 or Aeromonas_bestiarum_S27_bc27__testmultiplegenomes.RAST.CDS.3986.
- Biotin [extracellular space] + H+ [extracellular space] ⇌ Biotin [cytosol] + H+ [cytosol]. Biotin Reversible Transport via Proton Symport, no gene assigned.
- calcium(2+) [extracellular space] + H+ [cytosol] → calcium(2+) [cytosol] + H+ [extracellular space]. Calcium transport via proton antiport, irreversible, encoded by Aeromonas_bestiarum_S27_bc27__testmultiplegenomes.RAST.CDS.1789 or Aeromonas_bestiarum_S27_bc27__testmultiplegenomes.RAST.CDS.2792.
- ATP [cytosol] + Cob(I)alamin [extracellular space] + H2O [cytosol] → ADP [cytosol] + Cob(I)alamin [cytosol] + H+ [cytosol] + phosphate [cytosol]. Cob(1)alamin transport via ABC system (EC 3.6.3.33), encoded by (Aeromonas_bestiarum_S27_bc27__testmultiplegenomes.RAST.CDS.3032 or Aeromonas_bestiarum_S27_bc27__testmultiplegenomes.RAST.CDS.3033) or Aeromonas_bestiarum_S27_bc27__testmultiplegenomes.RAST.CDS.90 or Aeromonas_bestiarum_S27_bc27__testmultiplegenomes.RAST.CDS.1317 or Aeromonas_bestiarum_S27_bc27__testmultiplegenomes.RAST.CDS.1316.
- ATP [cytosol] + Cadmium [cytosol] + H2O [cytosol] → ADP [cytosol] + Cadmium [extracellular space] + H+ [cytosol] + phosphate [cytosol]. cadmium transport out via ABC system (EC 3.6.3.3, 3.6.3.46), encoded by Aeromonas_bestiarum_S27_bc27__testmultiplegenomes.RAST.CDS.3743 or Aeromonas_bestiarum_S27_bc27__testmultiplegenomes.RAST.CDS.3229.
- Cadmium [cytosol] + H+ [extracellular space] + potassium [extracellular space] ⇌ Cadmium [extracellular space] + H+ [cytosol] + potassium [cytosol]. cadmium transport out via antiport, reversible, encoded by Aeromonas_bestiarum_S27_bc27__testmultiplegenomes.RAST.CDS.3740.
- potassium [extracellular space] ⇌ potassium [cytosol]. potassium transport via uniport reversible (facilitated diffusion), no gene assigned.
- H+ [extracellular space] + potassium [extracellular space] + Zinc [cytosol] ⇌ H+ [cytosol] + potassium [cytosol] + Zinc [extracellular space]. Zinc transport out via antiport, encoded by Aeromonas_bestiarum_S27_bc27__testmultiplegenomes.RAST.CDS.3740.
- ATP [cytosol] + H2O [cytosol] + Zinc [extracellular space] → ADP [cytosol] + H+ [cytosol] + phosphate [cytosol] + Zinc [cytosol]. zinc transport via ABC system (EC 3.6.3.5), encoded by Aeromonas_bestiarum_S27_bc27__testmultiplegenomes.RAST.CDS.2493 or Aeromonas_bestiarum_S27_bc27__testmultiplegenomes.RAST.CDS.2495 or Aeromonas_bestiarum_S27_bc27__testmultiplegenomes.RAST.CDS.2494.
- ATP [cytosol] + L-cysteinylglycine [extracellular space] + H2O [cytosol] → ADP [cytosol] + L-cysteinylglycine [cytosol] + H+ [cytosol] + phosphate [cytosol]. L-cysteinylglycine transport via ABC system, encoded by Aeromonas_bestiarum_S27_bc27__testmultiplegenomes.RAST.CDS.2099 or Aeromonas_bestiarum_S27_bc27__testmultiplegenomes.RAST.CDS.2102.
- Choline [extracellular space] + H+ [extracellular space] ⇌ Choline [cytosol] + H+ [cytosol]. choline transport via proton symport, reversible, encoded by Aeromonas_bestiarum_S27_bc27__testmultiplegenomes.RAST.CDS.2484.
- ATP [cytosol] + N,N-diacetylchitobiose [extracellular space] + H2O [cytosol] → ADP [cytosol] + N,N-diacetylchitobiose [cytosol] + H+ [cytosol] + phosphate [cytosol]. Chitobiose transport via ABC system, encoded by Aeromonas_bestiarum_S27_bc27__testmultiplegenomes.RAST.CDS.1764 or Aeromonas_bestiarum_S27_bc27__testmultiplegenomes.RAST.CDS.1760 or Aeromonas_bestiarum_S27_bc27__testmultiplegenomes.RAST.CDS.1761 or Aeromonas_bestiarum_S27_bc27__testmultiplegenomes.RAST.CDS.1763 or Aeromonas_bestiarum_S27_bc27__testmultiplegenomes.RAST.CDS.1762.
- Citrate [extracellular space] + H+ [extracellular space] → Citrate [cytosol] + H+ [cytosol]. citrate transport in via proton symport, encoded by Aeromonas_bestiarum_S27_bc27__testmultiplegenomes.RAST.CDS.1825.
- 2 Chloride [extracellular space] + H+ [cytosol] ⇌ 2 Chloride [cytosol] + H+ [extracellular space]. Chloride/proton antiport, encoded by Aeromonas_bestiarum_S27_bc27__testmultiplegenomes.RAST.CDS.2282.
- CO2 [extracellular space] ⇌ CO2 [cytosol]. CO2 Transporter via Diffusion, no gene assigned.
- Co2+ [cytosol] ⇌ Co2+ [extracellular space]. cobalt transport in/out via permease (no H+), encoded by Aeromonas_bestiarum_S27_bc27__testmultiplegenomes.RAST.CDS.1042 or Aeromonas_bestiarum_S27_bc27__testmultiplegenomes.RAST.CDS.2619.
- D-alanine [extracellular space] + H+ [extracellular space] ⇌ D-alanine [cytosol] + H+ [cytosol]. D-Alanine Transport via Proton Symport, encoded by Aeromonas_bestiarum_S27_bc27__testmultiplegenomes.RAST.CDS.4342.
- Deoxycytidine [extracellular space] + H+ [extracellular space] ⇌ Deoxycytidine [cytosol] + H+ [cytosol]. deoxycytidine transport in via proton symport reversible, encoded by Aeromonas_bestiarum_S27_bc27__testmultiplegenomes.RAST.CDS.2454 or Aeromonas_bestiarum_S27_bc27__testmultiplegenomes.RAST.CDS.1528 or Aeromonas_bestiarum_S27_bc27__testmultiplegenomes.RAST.CDS.3761 or Aeromonas_bestiarum_S27_bc27__testmultiplegenomes.RAST.CDS.2625 or Aeromonas_bestiarum_S27_bc27__testmultiplegenomes.RAST.CDS.1529 or Aeromonas_bestiarum_S27_bc27__testmultiplegenomes.RAST.CDS.2624.
- 2-Dehydro-3-deoxy-D-gluconate [extracellular space] + H+ [extracellular space] ⇌ 2-Dehydro-3-deoxy-D-gluconate [cytosol] + H+ [cytosol]. 2-dehydro-3-deoxy-D-gluconate transport via proton symport, reversible, encoded by Aeromonas_bestiarum_S27_bc27__testmultiplegenomes.RAST.CDS.1708.
- H+ [extracellular space] + D-lactate [extracellular space] ⇌ H+ [cytosol] + D-lactate [cytosol]. D-Lactate Transport via Proton Symport, no gene assigned.
- Ethanol [extracellular space] + H+ [extracellular space] ⇌ Ethanol [cytosol] + H+ [cytosol]. ethanol reversible transport via proton symport, no gene assigned.
- L-Fucose 1-phosphate [extracellular space] + 2 phosphate [cytosol] ⇌ L-Fucose 1-phosphate [cytosol] + 2 phosphate [extracellular space]. Fucose 1-phosphate transport via phosphate antiport, encoded by Aeromonas_bestiarum_S27_bc27__testmultiplegenomes.RAST.CDS.1635.
- Fe2+ [extracellular space] → Fe2+ [cytosol]. Transport of Iron (Fe2+), encoded by Aeromonas_bestiarum_S27_bc27__testmultiplegenomes.RAST.CDS.1324.
- ATP [cytosol] + Ferrichrome [extracellular space] + H2O [cytosol] → ADP [cytosol] + Ferrichrome [cytosol] + H+ [cytosol] + phosphate [cytosol]. Ferrichrome transport via ABC module, encoded by Aeromonas_bestiarum_S27_bc27__testmultiplegenomes.RAST.CDS.3103 and (Aeromonas_bestiarum_S27_bc27__testmultiplegenomes.RAST.CDS.3105 or Aeromonas_bestiarum_S27_bc27__testmultiplegenomes.RAST.CDS.3104) and Aeromonas_bestiarum_S27_bc27__testmultiplegenomes.RAST.CDS.3102.
- Formate [extracellular space] + H+ [extracellular space] ⇌ Formate [cytosol] + H+ [cytosol]. formate transport in via proton symport, encoded by Aeromonas_bestiarum_S27_bc27__testmultiplegenomes.RAST.CDS.1109.
- D-Fructose [extracellular space] + Phosphoenolpyruvate [cytosol] → D-Fructose 1-phosphate [cytosol] + Pyruvate [cytosol]. D-fructose transport via PEP:Pyr PTS, encoded by (Aeromonas_bestiarum_S27_bc27__testmultiplegenomes.RAST.CDS.1617 or Aeromonas_bestiarum_S27_bc27__testmultiplegenomes.RAST.CDS.821) or Aeromonas_bestiarum_S27_bc27__testmultiplegenomes.RAST.CDS.4463 or Aeromonas_bestiarum_S27_bc27__testmultiplegenomes.RAST.CDS.821 or (Aeromonas_bestiarum_S27_bc27__testmultiplegenomes.RAST.CDS.1617 or Aeromonas_bestiarum_S27_bc27__testmultiplegenomes.RAST.CDS.819 or Aeromonas_bestiarum_S27_bc27__testmultiplegenomes.RAST.CDS.1637) or (Aeromonas_bestiarum_S27_bc27__testmultiplegenomes.RAST.CDS.1617 or Aeromonas_bestiarum_S27_bc27__testmultiplegenomes.RAST.CDS.819).
- Fumarate [extracellular space] + H+ [extracellular space] ⇌ Fumarate [cytosol] + H+ [cytosol]. fumarate reversible transport via symport, encoded by (Aeromonas_bestiarum_S27_bc27__testmultiplegenomes.RAST.CDS.370 or Aeromonas_bestiarum_S27_bc27__testmultiplegenomes.RAST.CDS.4335) or Aeromonas_bestiarum_S27_bc27__testmultiplegenomes.RAST.CDS.428 or Aeromonas_bestiarum_S27_bc27__testmultiplegenomes.RAST.CDS.4545 or Aeromonas_bestiarum_S27_bc27__testmultiplegenomes.RAST.CDS.3986.
- D-Glucose 6-phosphate [extracellular space] + 2 phosphate [cytosol] → D-Glucose 6-phosphate [cytosol] + 2 phosphate [extracellular space]. Glucose-6-phosphate transport via phosphate antiport, encoded by Aeromonas_bestiarum_S27_bc27__testmultiplegenomes.RAST.CDS.1635.
- D-Galactarate [extracellular space] + H+ [extracellular space] ⇌ D-Galactarate [cytosol] + H+ [cytosol]. galactarate transport in via proton symport, encoded by Aeromonas_bestiarum_S27_bc27__testmultiplegenomes.RAST.CDS.2838 or Aeromonas_bestiarum_S27_bc27__testmultiplegenomes.RAST.CDS.926.
- galactitol [extracellular space] + Phosphoenolpyruvate [cytosol] → Galactitol 1-phosphate [cytosol] + Pyruvate [cytosol]. Galactitol transport via PEP:Pyr PTS, encoded by Aeromonas_bestiarum_S27_bc27__testmultiplegenomes.RAST.CDS.4463.
- ATP [cytosol] + D-Galactose [extracellular space] + H2O [cytosol] → ADP [cytosol] + D-Galactose [cytosol] + H+ [cytosol] + phosphate [cytosol]. D-galactose transport via ABC system (EC 3.6.3.17), encoded by Aeromonas_bestiarum_S27_bc27__testmultiplegenomes.RAST.CDS.3331 or Aeromonas_bestiarum_S27_bc27__testmultiplegenomes.RAST.CDS.3332 or Aeromonas_bestiarum_S27_bc27__testmultiplegenomes.RAST.CDS.3333.
- D-Glucosamine [extracellular space] + Phosphoenolpyruvate [cytosol] → D-Glucosamine 6-phosphate [cytosol] + Pyruvate [cytosol]. D-glucosamine transport via PEP:Pyr PTS, encoded by Aeromonas_bestiarum_S27_bc27__testmultiplegenomes.RAST.CDS.4463.
- glycolaldehyde [extracellular space] ⇌ glycolaldehyde [cytosol]. Glycoaldehydye reversible transport, no gene assigned.
- D-glucarate(2-) [extracellular space] + H+ [extracellular space] ⇌ D-glucarate(2-) [cytosol] + H+ [cytosol]. glucarate transport in via proton symport, encoded by Aeromonas_bestiarum_S27_bc27__testmultiplegenomes.RAST.CDS.926 or Aeromonas_bestiarum_S27_bc27__testmultiplegenomes.RAST.CDS.2838.
- D-glucose [extracellular space] + Phosphoenolpyruvate [cytosol] → D-Glucose 6-phosphate [cytosol] + Pyruvate [cytosol]. D-glucose transport via PEP:Pyr PTS, encoded by Aeromonas_bestiarum_S27_bc27__testmultiplegenomes.RAST.CDS.4463 or Aeromonas_bestiarum_S27_bc27__testmultiplegenomes.RAST.CDS.1621 or Aeromonas_bestiarum_S27_bc27__testmultiplegenomes.RAST.CDS.4462 or Aeromonas_bestiarum_S27_bc27__testmultiplegenomes.RAST.CDS.1898 or Aeromonas_bestiarum_S27_bc27__testmultiplegenomes.RAST.CDS.3002 or Aeromonas_bestiarum_S27_bc27__testmultiplegenomes.RAST.CDS.4464 or Aeromonas_bestiarum_S27_bc27__testmultiplegenomes.RAST.CDS.1898 or Aeromonas_bestiarum_S27_bc27__testmultiplegenomes.RAST.CDS.1621.
- ATP [cytosol] + L-glutamine [extracellular space] + H2O [cytosol] → ADP [cytosol] + L-glutamine [cytosol] + H+ [cytosol] + phosphate [cytosol]. L-glutamine transport via ABC system (EC 3.6.3.21), encoded by Aeromonas_bestiarum_S27_bc27__testmultiplegenomes.RAST.CDS.1399 or (Aeromonas_bestiarum_S27_bc27__testmultiplegenomes.RAST.CDS.3894 or Aeromonas_bestiarum_S27_bc27__testmultiplegenomes.RAST.CDS.3895).
- L-glutamate [extracellular space] + H+ [extracellular space] ⇌ L-glutamate [cytosol] + H+ [cytosol]. L-glutamate transport via proton symport, reversible, encoded by Aeromonas_bestiarum_S27_bc27__testmultiplegenomes.RAST.CDS.663.
- ATP [cytosol] + glycine betaine [extracellular space] + H2O [cytosol] → ADP [cytosol] + glycine betaine [cytosol] + H+ [cytosol] + phosphate [cytosol]. Glycine betaine transport via ABC system, encoded by Aeromonas_bestiarum_S27_bc27__testmultiplegenomes.RAST.CDS.2154 or Aeromonas_bestiarum_S27_bc27__testmultiplegenomes.RAST.CDS.2156 or Aeromonas_bestiarum_S27_bc27__testmultiplegenomes.RAST.CDS.2155.
- glycine betaine [extracellular space] + H+ [extracellular space] ⇌ glycine betaine [cytosol] + H+ [cytosol]. Glycine betaine transport via proton symport, reversible, encoded by Aeromonas_bestiarum_S27_bc27__testmultiplegenomes.RAST.CDS.2759.
- Glycerol 3-phosphate [extracellular space] + H+ [extracellular space] → Glycerol 3-phosphate [cytosol] + H+ [cytosol]. glycerol-3-phosphate transport in via proton symport irreversible, encoded by Aeromonas_bestiarum_S27_bc27__testmultiplegenomes.RAST.CDS.15.
- ATP [cytosol] + Gly-Cys [extracellular space] + H2O [cytosol] → ADP [cytosol] + Gly-Cys [cytosol] + H+ [cytosol] + phosphate [cytosol]. Gly-Cys ABC transporter, encoded by Aeromonas_bestiarum_S27_bc27__testmultiplegenomes.RAST.CDS.1117 or Aeromonas_bestiarum_S27_bc27__testmultiplegenomes.RAST.CDS.1116.
- Glycerol [cytosol] ⇌ Glycerol [extracellular space]. Glycerol Transport via Channel, encoded by Aeromonas_bestiarum_S27_bc27__testmultiplegenomes.RAST.CDS.14.
- H2O [extracellular space] ⇌ H2O [cytosol]. H2O Transport via Diffusion, encoded by Aeromonas_bestiarum_S27_bc27__testmultiplegenomes.RAST.CDS.4394.
- H+ [extracellular space] + Hexadecanoate (n-C16:0) [extracellular space] → H+ [cytosol] + Hexadecanoate (n-C16:0) [cytosol]. Hexadecanoate transport via proton symport, encoded by Aeromonas_bestiarum_S27_bc27__testmultiplegenomes.RAST.CDS.669 or Aeromonas_bestiarum_S27_bc27__testmultiplegenomes.RAST.CDS.667 or Aeromonas_bestiarum_S27_bc27__testmultiplegenomes.RAST.CDS.668.
- ATP [cytosol] + H2O [cytosol] + Protoheme [extracellular space] → ADP [cytosol] + H+ [cytosol] + Protoheme [cytosol] + phosphate [cytosol]. Heme transport via ABC system (EC 3.6.3.41), encoded by Aeromonas_bestiarum_S27_bc27__testmultiplegenomes.RAST.CDS.1667 or Aeromonas_bestiarum_S27_bc27__testmultiplegenomes.RAST.CDS.1666 or Aeromonas_bestiarum_S27_bc27__testmultiplegenomes.RAST.CDS.1668 or Aeromonas_bestiarum_S27_bc27__testmultiplegenomes.RAST.CDS.1665.
- ATP [cytosol] + H2O [cytosol] + Hg2+ [cytosol] → ADP [cytosol] + H+ [cytosol] + Hg2+ [extracellular space] + phosphate [cytosol]. Mercury (Hg+2) ABC transporter, encoded by Aeromonas_bestiarum_S27_bc27__testmultiplegenomes.RAST.CDS.3229 or Aeromonas_bestiarum_S27_bc27__testmultiplegenomes.RAST.CDS.3743.
- ATP [cytosol] + H2O [cytosol] + L-histidine [extracellular space] → ADP [cytosol] + H+ [cytosol] + L-histidine [cytosol] + phosphate [cytosol]. L-histidine transport via ABC system (EC 3.6.3.21), encoded by Aeromonas_bestiarum_S27_bc27__testmultiplegenomes.RAST.CDS.56 or Aeromonas_bestiarum_S27_bc27__testmultiplegenomes.RAST.CDS.53.
- Hypoxanthine [extracellular space] ⇌ Hypoxanthine [cytosol]. Hypoxanthine Transport, encoded by Aeromonas_bestiarum_S27_bc27__testmultiplegenomes.RAST.CDS.583 or Aeromonas_bestiarum_S27_bc27__testmultiplegenomes.RAST.CDS.3413.
- H+ [extracellular space] + Indole [extracellular space] ⇌ H+ [cytosol] + Indole [cytosol]. Indole transport via proton symport, reversible, no gene assigned.
- ATP [cytosol] + H2O [cytosol] + potassium [extracellular space] → ADP [cytosol] + H+ [cytosol] + potassium [cytosol] + phosphate [cytosol]. Potassium ABC transporter (EC 3.6.3.10, 3.6.3.12), encoded by Aeromonas_bestiarum_S27_bc27__testmultiplegenomes.RAST.CDS.3074 or Aeromonas_bestiarum_S27_bc27__testmultiplegenomes.RAST.CDS.3075 or Aeromonas_bestiarum_S27_bc27__testmultiplegenomes.RAST.CDS.3073.
- H+ [extracellular space] + potassium [extracellular space] → H+ [cytosol] + potassium [cytosol]. potassium irreversible transport  via proton symport, encoded by Aeromonas_bestiarum_S27_bc27__testmultiplegenomes.RAST.CDS.2927 or (Aeromonas_bestiarum_S27_bc27__testmultiplegenomes.RAST.CDS.1023 or Aeromonas_bestiarum_S27_bc27__testmultiplegenomes.RAST.CDS.1024 or Aeromonas_bestiarum_S27_bc27__testmultiplegenomes.RAST.CDS.909) or (Aeromonas_bestiarum_S27_bc27__testmultiplegenomes.RAST.CDS.2929 or Aeromonas_bestiarum_S27_bc27__testmultiplegenomes.RAST.CDS.3208 or Aeromonas_bestiarum_S27_bc27__testmultiplegenomes.RAST.CDS.2928).
- ATP [cytosol] + H2O [cytosol] + L-leucine [extracellular space] → ADP [cytosol] + H+ [cytosol] + L-leucine [cytosol] + phosphate [cytosol]. L-leucine transport via ABC system, encoded by Aeromonas_bestiarum_S27_bc27__testmultiplegenomes.RAST.CDS.3171 or Aeromonas_bestiarum_S27_bc27__testmultiplegenomes.RAST.CDS.3169 or Aeromonas_bestiarum_S27_bc27__testmultiplegenomes.RAST.CDS.3173 or Aeromonas_bestiarum_S27_bc27__testmultiplegenomes.RAST.CDS.3172 or Aeromonas_bestiarum_S27_bc27__testmultiplegenomes.RAST.CDS.3168.
- ATP [cytosol] + H2O [cytosol] + Maltohexaose [extracellular space] → ADP [cytosol] + H+ [cytosol] + Maltohexaose [cytosol] + phosphate [cytosol]. maltohexaose transport via ABC system, encoded by Aeromonas_bestiarum_S27_bc27__testmultiplegenomes.RAST.CDS.1900 or Aeromonas_bestiarum_S27_bc27__testmultiplegenomes.RAST.CDS.36.
- ATP [cytosol] + H2O [cytosol] + maltotriose [extracellular space] → ADP [cytosol] + H+ [cytosol] + maltotriose [cytosol] + phosphate [cytosol]. Maltotriose transport via ABC system (EC 3.6.3), encoded by Aeromonas_bestiarum_S27_bc27__testmultiplegenomes.RAST.CDS.1900 or Aeromonas_bestiarum_S27_bc27__testmultiplegenomes.RAST.CDS.36.
- ATP [cytosol] + H2O [cytosol] + Maltose [extracellular space] → ADP [cytosol] + H+ [cytosol] + Maltose [cytosol] + phosphate [cytosol]. maltose transport via ABC system (EC 3.6.3.19), encoded by Aeromonas_bestiarum_S27_bc27__testmultiplegenomes.RAST.CDS.33 or Aeromonas_bestiarum_S27_bc27__testmultiplegenomes.RAST.CDS.3438 or Aeromonas_bestiarum_S27_bc27__testmultiplegenomes.RAST.CDS.1900 or Aeromonas_bestiarum_S27_bc27__testmultiplegenomes.RAST.CDS.34 or Aeromonas_bestiarum_S27_bc27__testmultiplegenomes.RAST.CDS.3439 or Aeromonas_bestiarum_S27_bc27__testmultiplegenomes.RAST.CDS.36 or Aeromonas_bestiarum_S27_bc27__testmultiplegenomes.RAST.CDS.35.
- Maltose [extracellular space] + Phosphoenolpyruvate [cytosol] → Maltose 6-phosphate [cytosol] + Pyruvate [cytosol]. maltose transport via PEP:Pyr PTS, encoded by Aeromonas_bestiarum_S27_bc27__testmultiplegenomes.RAST.CDS.1900 or Aeromonas_bestiarum_S27_bc27__testmultiplegenomes.RAST.CDS.4463 or Aeromonas_bestiarum_S27_bc27__testmultiplegenomes.RAST.CDS.1621 or Aeromonas_bestiarum_S27_bc27__testmultiplegenomes.RAST.CDS.1621.
- H+ [extracellular space] + D-Malate [extracellular space] ⇌ H+ [cytosol] + D-Malate [cytosol]. D-malate reversible transport via proton symport, encoded by Aeromonas_bestiarum_S27_bc27__testmultiplegenomes.RAST.CDS.4335 or Aeromonas_bestiarum_S27_bc27__testmultiplegenomes.RAST.CDS.370.
- H+ [extracellular space] + L-malate [extracellular space] ⇌ H+ [cytosol] + L-malate [cytosol]. L-malate reversible transport via proton symport, encoded by Aeromonas_bestiarum_S27_bc27__testmultiplegenomes.RAST.CDS.1825 or Aeromonas_bestiarum_S27_bc27__testmultiplegenomes.RAST.CDS.4545 or Aeromonas_bestiarum_S27_bc27__testmultiplegenomes.RAST.CDS.3986.
- D-Mannose 6-phosphate [extracellular space] + 2 phosphate [cytosol] → D-Mannose 6-phosphate [cytosol] + 2 phosphate [extracellular space]. Mannose-6-phosphate transport via phosphate antiport, encoded by Aeromonas_bestiarum_S27_bc27__testmultiplegenomes.RAST.CDS.1635.

Subsystem: Transport, extracellular